AMP biosynthesis via de novo pathway in Syntrophobacter fumaroxidans MPOB

Class: Purine metabolism. Proteins placed by automatic annotation (unreviewed entries).

Sub-pathway: AMP from IMP
Step 2 of 2: adenylosuccinate lyase (EC 4.3.2.2). Genes: Sfum_0660 (A0LG07)
  (2S)-2-[5-amino-1-(5-phospho-beta-D-ribosyl)imidazole-4-carboxamido]succinate = 5-amino-1-(5-phospho-beta-D-ribosyl)imidazole-4-carboxamide + fumarate [RHEA:23920]
  N(6)-(1,2-dicarboxyethyl)-AMP = fumarate + AMP [RHEA:16853]
